# Propanoate metabolism - Psychroserpens sp. NJDZ02
KEGG pathway psyn00640
Organism: Psychroserpens sp. NJDZ02 (Prokaryotes > Bacteria > Bacteroidota > Psychroserpens)
Projected from a reference pathway through KEGG orthologs, so not all of it need apply to this organism.
Class: Metabolism > Carbohydrate metabolism

## Propanoyl-CoA metabolism, propanoyl-CoA => succinyl-CoA (module M00741, partly present)
Step 1: Propanoyl-CoA => (S)-Methylmalonyl-CoA. ATP + Propanoyl-CoA + HCO3- <=> ADP + Orthophosphate + (S)-Methylmalonyl-CoA (R01859, EC 6.4.1.3). Catalysed by propionyl-CoA carboxylase beta subunit: E9099_14730.
Step 2: (S)-Methylmalonyl-CoA <=> (R)-Methylmalonyl-CoA. (R)-Methylmalonyl-CoA <=> (S)-Methylmalonyl-CoA (R02765, EC 5.1.99.1). Catalysed by methylmalonyl-CoA/ethylmalonyl-CoA epimerase: mce (E9099_07270).
Step 3: (R)-Methylmalonyl-CoA <=> Succinyl-CoA (R00833, EC 5.4.99.2). Catalysed by methylmalonyl-CoA mutase: scpA (E9099_12085), E9099_12095.

## Further reactions
  (Z)-But-2-ene-1,2,3-tricarboxylate <=> (2S,3R)-3-Hydroxybutane-1,2,3-tricarboxylate. (2S,3R)-3-Hydroxybutane-1,2,3-tricarboxylate <=> (Z)-But-2-ene-1,2,3-tricarboxylate + H2O (R04425, EC 4.2.1.99). Catalysed by aconitate hydratase 2 / 2-methylisocitrate dehydratase: E9099_00755.
  Propanoyl-CoA <=> Propionyladenylate. Propionyladenylate + CoA <=> AMP + Propanoyl-CoA (R00926, EC 6.2.1.1, 6.2.1.17). Catalysed by acetyl-CoA synthetase: acs (E9099_14600); propionyl-CoA synthetase: E9099_14595.
  Propionyladenylate <=> Propanoate. ATP + Propanoate <=> Diphosphate + Propionyladenylate (R01354, EC 6.2.1.1, 6.2.1.17). Catalysed by acetyl-CoA synthetase: acs; propionyl-CoA synthetase: E9099_14595.
  Thiamin diphosphate + 2-Oxobutanoate => 2-(alpha-Hydroxypropyl)thiamine diphosphate. 2-Oxobutanoate + Thiamin diphosphate <=> 2-(alpha-Hydroxypropyl)thiamine diphosphate + CO2 (R10996, EC 1.2.4.4). Catalysed by 2-oxoisovalerate dehydrogenase E1 component: E9099_16850.
  2-(alpha-Hydroxypropyl)thiamine diphosphate + Enzyme N6-(lipoyl)lysine <=> Enzyme N6-(S-propyldihydrolipoyl)lysine + Thiamin diphosphate (R10997, EC 1.2.4.4). Catalysed by 2-oxoisovalerate dehydrogenase E1 component: E9099_16850.
  Enzyme N6-(dihydrolipoyl)lysine => Enzyme N6-(lipoyl)lysine. Enzyme N6-(dihydrolipoyl)lysine + NAD+ <=> Enzyme N6-(lipoyl)lysine + NADH + H+ (R07618, EC 1.8.1.4). Catalysed by dihydrolipoyl dehydrogenase: lpdA (E9099_14935), lpdA (E9099_18250).
  Acetyl-CoA => Malonyl-CoA. ATP + Acetyl-CoA + HCO3- <=> ADP + Orthophosphate + Malonyl-CoA (R00742, EC 6.4.1.2). Catalysed by acetyl-CoA carboxylase, biotin carboxylase subunit: accC (E9099_07445); acetyl-CoA carboxylase carboxyl transferase subunit alpha: E9099_00640; acetyl-CoA carboxylase carboxyl transferase subunit beta: E9099_04085; acetyl-CoA carboxylase biotin carboxyl carrier protein: accB (E9099_07440).
  Succinate <=> Succinyl-CoA. ATP + Succinate + CoA <=> ADP + Orthophosphate + Succinyl-CoA (R00405, EC 6.2.1.5). Catalysed by succinyl-CoA synthetase alpha subunit: sucD (E9099_15930); succinyl-CoA synthetase beta subunit: sucC (E9099_02290).
  Glycerone phosphate => Methylglyoxal. Glycerone phosphate <=> Methylglyoxal + Orthophosphate (R01016, EC 4.2.3.3). Catalysed by methylglyoxal synthase: E9099_17280.
  Methylglyoxal => Hydroxyacetone. Methylglyoxal + NADPH + H+ <=> Hydroxyacetone + NADP+ (R02528, EC 1.1.1.-). Catalysed by NADP-dependent alcohol dehydrogenase: E9099_16145.
